# LOC100363428
Organism: Rattus norvegicus (translated from human by orthology)
Identifier: A0A8I6A826

Regulation collected from pathway and interaction resources:
Signalling regulators without a cited paper, each activates LOC100363428: A0A8I5ZN08, A0A8I6A4N8, A0A8I6AEQ7, A0A8I6ANZ6, A6KRA3, Ifna1, Ifna4l1, LOC120103158, LOC120103159, LOC120103164 [Wang]
E2f4 represses transcription of LOC100363428 [ENCODE-proximal, HTRIdb, PAZAR, ReMap, TRRUST, DoRothEA confidence A; PMID 17531812, 23593430]
Atf3 (Cyclic AMP-dependent transcription factor ATF-3) regulates transcription of LOC100363428 [TRRUST, DoRothEA confidence D; PMID 19219066]
E2f6 represses transcription of LOC100363428 [TRRUST, DoRothEA confidence D; PMID 23593430]
Nr1i2 (Nuclear receptor subfamily 1 group I member 2) induces transcription of LOC100363428 [HTRI; PMID 19129222]
Binding partners, no direction known: Pcna [ELM, HINT, HuRI, IntAct, Lit-BM-17; PMID 25762514, 30102405, 11313979, 16288740, 21700221, 26496610, 33961781, 36734974, 32296183, 21628590, 24958773, 26186194]